# Amoebiasis - Oryx dammah (scimitar-horned oryx)
KEGG pathway oda05146
Organism: Oryx dammah (scimitar-horned oryx) (Eukaryotes > Animals > Mammals > Artiodactyla)
Projected from a reference pathway through KEGG orthologs, so not all of it need apply to this organism.
Class: Human Diseases > Infectious disease: parasitic

Interactions and regulation (reference wiring, genes placed by orthology):
* Key: -> activation, -| inhibition, => induced expression, =| repressed expression, --- binding, -+- dissociation, ..> indirect effect, -/- lost interaction, ... state change.
* HSPB1 -| NFKB1/RELA (indirect effect)
* GNAQ group (GNAQ, GNA11, GNA14, GNA15) -> PLCB2 group (PLCB2, PLCB4, PLCB1, PLCB3) (indirect effect)
* PLCB2 group -> PRKCA/PRKCB/PRKCG via Diacylglycerol
* GNAL group (GNAL, 120869377 [GNAS], 120869379 [GNAS], 120862548 [GNAL]) -> ADCY1 (indirect effect)
* IL1B -> IL1R1/IL1R2
* IL1R1/IL1R2 -> NFKB1/RELA (indirect effect)
* the complex of CD14 + TLR2/TLR4 -> NFKB1/RELA (indirect effect)
* ITGB2/ITGAM -> PIK3R2 group (PIK3R2, PIK3R1, PIK3CB, PIK3CA, PIK3CD, 120856226 [PIK3R1_2_3])
* PIK3R2 group -> Hydrogen peroxide (indirect effect)
* PRDX1 -| Hydrogen peroxide
* SERPINB9 group (SERPINB9, SERPINB13, 120880828 [SERPINB], 120880855 [SERPINB]) -| 120875430 [CTSG]

Genes:
* PIK3CB (120857849): phosphatidylinositol 4,5-bisphosphate 3-kinase catalytic subunit beta isoform [K00922; EC 2.7.1.153]
* PIK3CA (120871400): phosphatidylinositol 4,5-bisphosphate 3-kinase catalytic subunit alpha isoform [K00922; EC 2.7.1.153]
* PIK3CD (120880186): phosphatidylinositol 4,5-bisphosphate 3-kinase catalytic subunit delta isoform isoform X1 [K00922; EC 2.7.1.153]
* 120875430: cathepsin G-like [K01319; EC 3.4.21.20]
* ARG2 (120852787): arginase-2, mitochondrial [K01476; EC 3.5.3.1]
* ARG1 (120863018): arginase-1 [K01476; EC 3.5.3.1]
* CASP3 (120865721): caspase-3 [K02187; EC 3.4.22.56]
* NFKB1 (120861869): nuclear factor NF-kappa-B p105 subunit isoform X1 [K02580]
* 120856226: phosphatidylinositol 3-kinase regulatory subunit gamma [K02649]
* PIK3R2 (120864210): phosphatidylinositol 3-kinase regulatory subunit beta isoform X1 [K02649]
* PIK3R1 (120879604): phosphatidylinositol 3-kinase regulatory subunit alpha isoform X1 [K02649]
* PRKCA (120866588): protein kinase C alpha type isoform X1 [K02677; EC 2.7.11.13]
* TNF (120870534): tumor necrosis factor [K03156]
* C8A (120856085): complement component 8 subunit alpha [K03997]
* C8B (120856084): complement component 8 subunit beta [K03998]
* C8G (120859644): complement component 8 subunit gamma [K03999]
* C9 (120879708): complement component 9 [K04000]
* PRKACB (120856949): cAMP-dependent protein kinase catalytic subunit beta isoform X1 [K04345; EC 2.7.11.11]
* PRKACA (120864090): cAMP-dependent protein kinase catalytic subunit alpha [K04345; EC 2.7.11.11]
* IL1R1 (120883612): interleukin-1 receptor type 1 [K04386]
* IL1R2 (120883611): interleukin 1 receptor type II [K04387]
* CD14 (120863565): monocyte differentiation antigen CD14 [K04391]
* HSPB1 (120878843): heat shock protein beta-1 [K04455]
* IL1B (120851459): interleukin-1 beta [K04519]
* 120869377: guanine nucleotide-binding protein G(s) subunit alpha isoforms XLas isoform X1 [K04632]
* 120869379: neuroendocrine secretory protein 55 [K04632]
* 120862548: guanine nucleotide-binding protein G(s) subunit alpha-like [K04633]
* GNAL (120880820): guanine nucleotide-binding protein G(olf) subunit alpha [K04633]
* GNAQ (120875860): guanine nucleotide-binding protein G(q) subunit alpha [K04634]
* GNA11 (120864791): guanine nucleotide-binding protein subunit alpha-11 [K04635]
* GNA14 (120875700): guanine nucleotide-binding protein subunit alpha-14 [K04636]
* GNA15 (120864792): guanine nucleotide-binding protein subunit alpha-15 [K04637]
* IFNG (120857709): interferon gamma [K04687]
* RELA (120874649): transcription factor p65 [K04735]
* IL6 (120878073): interleukin-6 [K05405]
* IL12A (120881582): LOW QUALITY PROTEIN: interleukin-12 subunit alpha [K05406]
* IL12B (120863361): interleukin-12 subunit beta [K05425]
* CSF2 (120864738): granulocyte-macrophage colony-stimulating factor [K05427]
* IL10 (120879937): interleukin-10 [K05443]
* 120861435: growth-regulated protein homolog gamma-like [K05505]
* 120861436: growth-regulated alpha protein [K05505]
* 120861437: growth-regulated alpha protein-like [K05505]
* LAMC1 (120880477): laminin, gamma 1 [K05635]
* LAMB1 (120878191): laminin, beta 1 [K05636]
* LAMA2 (120862771): laminin, alpha 1/2 [K05637]
* LAMA1 (120881081): laminin, alpha 1/2 [K05637]
* ACTN1 (120852781): alpha-actinin-1 isoform X1 [K05699]
* ACTN4 (120872478): alpha-actinin-4 isoform X1 [K05699]
* VCL (120865278): vinculin isoform X1 [K05700]
* FN1 (120854519): fibronectin isoform X1 [K05717]
* PTK2 (120878853): focal adhesion kinase 1 isoform X1 [K05725; EC 2.7.10.2]
* PLCB2 (120853216): 1-phosphatidylinositol 4,5-bisphosphate phosphodiesterase beta-2 isoform X1 [K05858; EC 3.1.4.11]
* PLCB4 (120869193): 1-phosphatidylinositol 4,5-bisphosphate phosphodiesterase beta-4 isoform X1 [K05858; EC 3.1.4.11]
* PLCB1 (120869195): 1-phosphatidylinositol 4,5-bisphosphate phosphodiesterase beta-1 isoform X1 [K05858; EC 3.1.4.11]
* PLCB3 (120874626): 1-phosphatidylinositol 4,5-bisphosphate phosphodiesterase beta-3 [K05858; EC 3.1.4.11]
* COL1A1 (120867319): collagen type I alpha [K06236]
* COL1A2 (120877956): collagen type I alpha [K06236]
* COL4A4 (120854443): collagen alpha-4(IV) chain [K06237]
* COL4A3 (120855174): collagen alpha-3(IV) chain [K06237]
* COL4A6 (120881377): collagen alpha-6(IV) chain isoform X1 [K06237]
* 120881379: collagen alpha-5(IV) chain isoform X1 [K06237]
* COL4A1 (120883365): collagen alpha-1(IV) chain [K06237]
* COL4A2 (120883367): collagen alpha-2(IV) chain [K06237]
* LAMA4 (120862482): laminin, alpha 4 [K06241]
* LAMB2 (120868215): laminin, beta 2 [K06243]
* 120868462: laminin, beta 2 [K06243]
* LAMB3 (120880017): laminin, beta 3 [K06244]
* LAMB4 (120877514): laminin, beta 4 [K06245]
* LAMC2 (120880472): laminin, gamma 2 [K06246]
* LAMC3 (120852105): laminin, gamma 3 [K06247]
* ITGAM (120877745): integrin alpha-M [K06461]
* ITGB2 (120881345): integrin beta-2 [K06464]
* RAB5A (120880188): ras-related protein Rab-5A isoform X1 [K07887]
* RAB5B (120857425): ras-related protein Rab-5B [K07888]
* RAB5C (120867130): ras-related protein Rab-5C [K07889]
* 120862523: LOW QUALITY PROTEIN: ras-related protein Rab-7a-like [K07897; EC 3.6.5.2]
* RAB7A (120868064): ras-related protein Rab-7a [K07897; EC 3.6.5.2]
* 120858100: ras-related protein Rab-7b-like [K07898]
* 120861229: ras-related protein Rab-7b-like [K07898]
* RAB7B (120879946): ras-related protein Rab-7b [K07898]
* ADCY1 (120877473): adenylate cyclase type 1 [K08041; EC 4.6.1.1]
* CXCL8 (120861430): interleukin-8 [K10030]
* TLR2 (120871484): toll-like receptor 2 [K10159]
* TLR4 (120864691): toll-like receptor 4 isoform X1 [K10160]
* MUC2 (120874121): mucin-2 [K10955]
* NOS2 (120866313): nitric oxide synthase, inducible isoform X1 [K13241; EC 1.14.13.39]
* PRDX1 (120856246): peroxiredoxin-1 [K13279; EC 1.11.1.24]
* TGFB1 (120872413): transforming growth factor beta-1 proprotein isoform X1 [K13375]
* TGFB2 (120880130): transforming growth factor beta-2 proprotein isoform X1 [K13376]
* TGFB3 (120852691): transforming growth factor beta-3 proprotein [K13377]
* SERPINB9 (120870002): serpin B [K13963]
* 120880828: serpin B [K13963]
* 120880855: serpin B [K13963]
* SERPINB13 (120880856): serpin B [K13963]
* PRKCB (120876193): protein kinase C beta type isoform X1 [K19662; EC 2.7.11.13]
* PRKCG (120871941): protein kinase C gamma type [K19663; EC 2.7.11.13]
* COL3A1 (120854016): collagen type III alpha [K19720]
